DNA replication - Methylobacter sp. S3L5C
KEGG pathway mesl03030
Organism: Methylobacter sp. S3L5C (Prokaryotes > Bacteria > other Gammaproteobacteria > Methylobacter)
Projected from a reference pathway through KEGG orthologs, so not all of it need apply to this organism.
Class: Genetic Information Processing > Replication and repair

## Genes
* KKZ03_21525: 3'-5' exoribonuclease [K02342; EC 2.7.7.7]
* dnaQ (KKZ03_15855): DNA polymerase III subunit epsilon [K02342; EC 2.7.7.7]
* dnaE (KKZ03_17180): DNA polymerase III subunit alpha [K02337; EC 2.7.7.7]
* dnaX (KKZ03_17985): DNA polymerase III subunit gamma/tau [K02343; EC 2.7.7.7]
* KKZ03_07010: DNA polymerase III subunit delta' [K02341; EC 2.7.7.7]
* KKZ03_10605: DNA polymerase III subunit delta [K02340; EC 2.7.7.7]
* KKZ03_17840: DNA polymerase III subunit chi [K02339; EC 2.7.7.7]
* dnaN (KKZ03_05265): DNA polymerase III subunit beta [K02338; EC 2.7.7.7]
* dnaB (KKZ03_00600): replicative DNA helicase [K02314; EC 5.6.2.3]
* dnaG (KKZ03_01815): DNA primase [K02316; EC 2.7.7.101]
* KKZ03_14465: single-stranded DNA-binding protein [K03111]
* ssb (KKZ03_15955): single-stranded DNA-binding protein [K03111]
* rnhA (KKZ03_21200): ribonuclease HI [K03469; EC 3.1.26.4]
* rnhB (KKZ03_02420): ribonuclease HII [K03470; EC 3.1.26.4]
* polA (KKZ03_05720): DNA polymerase I [K02335; EC 2.7.7.7]
* ligA (KKZ03_10560): NAD-dependent DNA ligase LigA [K01972; EC 6.5.1.2]
